Isopentenyl diphosphate biosynthesis via DXP pathway in Sphingomonas zeae

Class: Isoprenoid biosynthesis. Proteins placed by automatic annotation (unreviewed entries).

Sub-pathway: isopentenyl diphosphate from 1-deoxy-D-xylulose 5-phosphate
Step 1 of 6: 1-deoxy-D-xylulose-5-phosphate reductoisomerase (EC 1.1.1.267). Genes: dxr (HP438_02150, A0A7Y6B2I2)
  2-C-methyl-D-erythritol 4-phosphate + NADP(+) = 1-deoxy-D-xylulose 5-phosphate + NADPH + H(+) [RHEA:13717]
Step 3 of 6: 4-(cytidine 5'-diphospho)-2-C-methyl-D-erythritol kinase (EC 2.7.1.148). Genes: ispE (HP438_06630, A0A7Y6B4V3)
  4-CDP-2-C-methyl-D-erythritol + ATP = 4-CDP-2-C-methyl-D-erythritol 2-phosphate + ADP + H(+) [RHEA:18437]
Step 4 of 6: 2-C-methyl-D-erythritol 2,4-cyclodiphosphate synthase (EC 4.6.1.12); 2-C-methyl-D-erythritol 4-phosphate cytidylyltransferase (EC 2.7.7.60). Genes: ispDF (HP438_11345, A0A7Y6EHJ1)
  4-CDP-2-C-methyl-D-erythritol 2-phosphate = 2-C-methyl-D-erythritol 2,4-cyclic diphosphate + CMP [RHEA:23864]
  2-C-methyl-D-erythritol 4-phosphate + CTP + H(+) = 4-CDP-2-C-methyl-D-erythritol + diphosphate [RHEA:13429]
Step 5 of 6: (E)-4-hydroxy-3-methylbut-2-enyl-diphosphate synthase (flavodoxin) (EC 1.17.7.3). Genes: ispG (HP438_06335, A0A7Y6B540)
  (2E)-4-hydroxy-3-methylbut-2-enyl diphosphate + oxidized [flavodoxin] + H2O + 2 H(+) = 2-C-methyl-D-erythritol 2,4-cyclic diphosphate + reduced [flavodoxin] [RHEA:43604]
Step 6 of 6: 4-hydroxy-3-methylbut-2-enyl diphosphate reductase (EC 1.17.7.4). Genes: ispH (HP438_15490, A0A7Y6B7Y8)
  dimethylallyl diphosphate + 2 oxidized [2Fe-2S]-[ferredoxin] + H2O = (2E)-4-hydroxy-3-methylbut-2-enyl diphosphate + 2 reduced [2Fe-2S]-[ferredoxin] + 2 H(+) [RHEA:24825]
  isopentenyl diphosphate + 2 oxidized [2Fe-2S]-[ferredoxin] + H2O = (2E)-4-hydroxy-3-methylbut-2-enyl diphosphate + 2 reduced [2Fe-2S]-[ferredoxin] + 2 H(+) [RHEA:24488]
